Fatty acid oxidation in Haemophilus influenzae Hi375
Subsystem of AGORA2 Haemophilus influenzae Hi375, a genome-scale metabolic model of Haemophilus influenzae Hi375, version 2.01. It holds 3 reactions and 3 genes.
Reactions are grouped by the subsystem they have in other AGORA2 strains.

- Acetyl-CoA + Butanoyl-CoA ⇌ 3-Oxohexanoyl-CoA + CoA in the cytoplasm. acetyl-CoA C-acyltransferase (butanoyl-CoA) (r) (EC 2.3.1.16), encoded by Haemophilus_influenzae_Hi375__.RAST.CDS.219.
- acyl carrier protein + Acetyl-CoA ⇌ Acetyl-ACP + CoA in the cytoplasm. Acetyl Coenzyme A Acp Transacylase (EC 2.3.1.38), encoded by Haemophilus_influenzae_Hi375__.RAST.CDS.909 and unknown gene.
- acyl carrier protein + Malonyl-CoA ⇌ CoA + Malonyl-[acyl-carrier protein] in the cytoplasm. Malonyl Coenzyme A-Acp Transacylase (EC 2.3.1.85), encoded by Haemophilus_influenzae_Hi375__.RAST.CDS.911.

Genes: Haemophilus_influenzae_Hi375__.RAST.CDS.219, Haemophilus_influenzae_Hi375__.RAST.CDS.909, Haemophilus_influenzae_Hi375__.RAST.CDS.911